# MicroRNAs in cancer - Crocuta crocuta (spotted hyena)
KEGG pathway ccru05206
Organism: Crocuta crocuta (spotted hyena) (Eukaryotes > Animals > Mammals > Carnivora)
Derived from the reference map by orthology, which does not show that the pathway is active here.
Only part of this genome's gene assignments is listed here.
Class: Human Diseases > Cancer: overview

MicroRNA (miRNA) is a cluster of small non-encoding RNA molecules of 21 - 23 nucleotides in length, which controls gene expression post-transcriptionally either via the degradation of target mRNAs or the inhibition of protein translation. Using high-throughput profiling, dysregulation of miRNAs has been widely observed in different stages of cancer. The upregulation (overexpression) of specific miRNAs could lead to the repression of tumor suppressor gene expression, and conversely the downregulation of specific miRNAs could result in an increase of oncogene expression; both these situations induce subsequent malignant effects on cell proliferation, differentiation, and apoptosis that lead to tumor growth and progress. The miRNA signatures of cancer observed in various studies differ significantly. These inconsistencies occur due to the differences in the study populations and methodologies used. This pathway map shows the summarized results from various studies in 9 cancers, each of which is presented in a review article.

[Genes]
HMOX1 (144229930): heme oxygenase 1 [K00510; EC 1.14.14.18]
DNMT1 (144234603): DNA (cytosine-5)-methyltransferase 1 [K00558; EC 2.1.1.37]
PIK3CB (144225483): phosphatidylinositol-4,5-bisphosphate 3-kinase catalytic subunit alpha/beta/delta [K00922; EC 2.7.1.153]
PIK3CD (144231399): phosphatidylinositol-4,5-bisphosphate 3-kinase catalytic subunit alpha/beta/delta [K00922; EC 2.7.1.153]
PIK3CA (144236923): phosphatidylinositol-4,5-bisphosphate 3-kinase catalytic subunit alpha/beta/delta [K00922; EC 2.7.1.153]
PTEN (144224311): phosphatidylinositol-3,4,5-trisphosphate 3-phosphatase and dual-specificity protein phosphatase PTEN [K01110; EC 3.1.3.16, 3.1.3.48, 3.1.3.67]
PLCG1 (144243748): phosphatidylinositol phospholipase C, gamma-1 [K01116; EC 3.1.4.11]
PLAU (144243526): urokinase plasminogen activator [K01348; EC 3.4.21.73]
GLS2 (144226187): glutaminase [K01425; EC 3.5.1.2]
GLS (144244909): glutaminase [K01425; EC 3.5.1.2]
APC (144225929): adenomatosis polyposis coli protein [K02085]
APC2 (144228712): adenomatosis polyposis coli protein [K02085]
CDK6 (144241662): cyclin-dependent kinase 6 [K02091; EC 2.7.11.22]
BCL2 (144242671): apoptosis regulator Bcl-2 [K02161]
CASP3 (144229922): caspase 3 [K02187; EC 3.4.22.56]
FZD3 (144236083): frizzled 3 [K02329]
MCL1 (144238683): myeloid leukemia cell differntiation protein MCL-1 [K02539]
NFKB1 (144224662): nuclear factor NF-kappa-B p105 subunit [K02580]
NOTCH1 (144222600): Notch 1 [K02599]
PIK3R3 (144221580): phosphoinositide-3-kinase regulatory subunit alpha/beta/delta [K02649]
PIK3R1 (144239466): phosphoinositide-3-kinase regulatory subunit alpha/beta/delta [K02649]
PIK3R2 (144242202): phosphoinositide-3-kinase regulatory subunit alpha/beta/delta [K02649]
PRKCA (144244983): classical protein kinase C alpha type [K02677; EC 2.7.11.13]
HRAS (144239339): GTPase HRas [K02833]
SOS2 (144229239): son of sevenless [K03099]
SOS1 (144231699): son of sevenless [K03099]
PDGFA (144227210): platelet-derived growth factor subunit A [K04359]
EGFR (144232991): epidermal growth factor receptor [K04361; EC 2.7.10.1]
PDGFRA (144226383): platelet-derived growth factor receptor alpha [K04363; EC 2.7.10.1]
GRB2 (144223636): growth factor receptor-bound protein 2 [K04364]
RAF1 (144221159): RAF proto-oncogene serine/threonine-protein kinase [K04366; EC 2.7.11.1]
MAP2K1 (144217272): mitogen-activated protein kinase kinase 1 [K04368; EC 2.7.12.2]
MAP2K2 (144216943): mitogen-activated protein kinase kinase 2 [K04369; EC 2.7.12.2]
MAPK1 (144216498): mitogen-activated protein kinase 1/3 [K04371; EC 2.7.11.24]
MAPK3 (144228564): mitogen-activated protein kinase 1/3 [K04371; EC 2.7.11.24]
MYC (144232069): Myc proto-oncogene protein [K04377]
CRKL (144216518): C-crk adapter molecule crk [K04438]
CRK (144219738): C-crk adapter molecule crk [K04438]
TP53 (144217086): tumor protein p53 [K04451]
MAPK7 (144217258): mitogen-activated protein kinase 7 [K04464; EC 2.7.11.24]
EP300 (144226488): E1A/CREB-binding protein [K04498; EC 2.3.1.48]
CREBBP (144230418): E1A/CREB-binding protein [K04498; EC 2.3.1.48]
CCND1 (144233558): G1/S-specific cyclin-D1 [K04503]
RHOA (144242152): Ras homolog gene family, member A [K04513]
ROCK1 (144243048): Rho-associated protein kinase 1 [K04514; EC 2.7.11.39]
BMPR2 (144217839): bone morphogenetic protein receptor type-2 [K04671; EC 2.7.11.30]
STAT3 (144244005): signal transducer and activator of transcription 3 [K04692]
SOCS1 (144239222): suppressor of cytokine signaling 1 [K04694]
PIM1 (144224059): proto-oncogene serine/threonine-protein kinase Pim-1 [K04702; EC 2.7.11.1]
ATM (144242478): serine-protein kinase ATM [K04728; EC 2.7.11.1]
ERBB2 (144243992): receptor tyrosine-protein kinase erbB-2 [K05083; EC 2.7.10.1]
ERBB3 (144226166): receptor tyrosine-protein kinase erbB-3 [K05084; EC 2.7.10.1]
PDGFRB (144235463): platelet-derived growth factor receptor beta [K05089; EC 2.7.10.1]
MET (144224938): proto-oncogene tyrosine-protein kinase Met [K05099; EC 2.7.10.1]
EFNA5 (144225914): ephrin-A [K05462]
EFNA4 (144231538): ephrin-A [K05462]
144231627: ephrin-A [K05462]
ABCB1 (144233787): ATP-binding cassette, subfamily B (MDR/TAP), member 1 [K05658; EC 7.6.2.2]
ABCC1 (144239193): ATP-binding cassette, subfamily C (CFTR/MRP), member 1 [K05665; EC 7.6.2.3]
RDX (144238786): radixin [K05762]
PLCG2 (144223356): phosphatidylinositol phospholipase C, gamma-2 [K05859; EC 3.1.4.11]
CDC25B (144233891): M-phase inducer phosphatase 2 [K05866; EC 3.1.3.48]
HDAC1 (144231130): histone deacetylase 1/2 [K06067; EC 3.5.1.98]
HDAC2 (144244701): histone deacetylase 1/2 [K06067; EC 3.5.1.98]
TNXB (144229002): tenascin [K06252]
TNN (144230767): tenascin [K06252]
TNR (144230823): tenascin [K06252]
TNC (144236272): tenascin [K06252]
CD44 (144242540): CD44 antigen [K06256]
SHC1 (144231560): SHC-transforming protein 1 [K06279]
ITGA5 (144222822): integrin alpha 5 [K06484]
ITGB3 (144244960): integrin beta 3 [K06493]
ABL1 (144234973): abelson tyrosine-protein kinase 1 [K06619; EC 2.7.10.2]
E2F3 (144235984): transcription factor E2F3 [K06620]
CDKN1B (144225278): cyclin-dependent kinase inhibitor 1B [K06624]
CDKN1A (144224071): cyclin-dependent kinase inhibitor 1A [K06625]
CCNE1 (144223843): G1/S-specific cyclin-E1 [K06626]
CCNE2 (144237660): G1/S-specific cyclin-E1 [K06626]
MDM2 (144240788): E3 ubiquitin-protein ligase Mdm2 [K06643; EC 2.3.2.27]
144244193: E3 ubiquitin-protein ligase Mdm2 [K06643; EC 2.3.2.27]
CDC25A (144242226): M-phase inducer phosphatase 1 [K06645; EC 3.1.3.48]
MTOR (144231382): serine/threonine-protein kinase mTOR [K07203; EC 2.7.11.1]
IKBKB (144239110): inhibitor of nuclear factor kappa-B kinase subunit beta [K07209; EC 2.7.11.10]
CYP1B1 (144231710): cytochrome P450 family 1 subfamily B1 [K07410; EC 1.14.14.1]
CYP24A1 (144243334): vitamin D3 24-hydroxylase [K07436; EC 1.14.15.16]
KRAS (144240285): GTPase KRas [K07827]
NRAS (144233955): GTPase NRas [K07828]
MMP16 (144237590): matrix metalloproteinase-16 (membrane-inserted) [K07996; EC 3.4.24.-]
EZR (144224230): ezrin [K08007]
DDIT4 (144243533): DNA-damage-inducible transcript 4 [K08270]
ST14 (144225371): suppressor of tumorigenicity protein 14 [K08670; EC 3.4.21.109]
E2F2 (144241260): transcription factor E2F2 [K09389]
RASSF1 (144242246): Ras association domain-containing protein 1 [K09850]
MDM4 (144238313): protein Mdm4 [K10127]
SERPINB5 (144242628): serpin B5 [K10139]
CCNG1 (144230085): cyclin G1 [K10145]
TP63 (144223597): tumor protein p63 [K10149]
CCND2 (144227519): G1/S-specific cyclin-D2 [K10151]
TPM1 (144217904): tropomyosin 1 [K10373]
UBE2I (144230370): ubiquitin-conjugating enzyme E2 I [K10577]
HDAC5 (144217987): histone deacetylase 4/5 [K11406; EC 3.5.1.98]
HDAC4 (144226106): histone deacetylase 4/5 [K11406; EC 3.5.1.98]
EZH2 (144242944): [histone H3]-lysine27 N-trimethyltransferase EZH2 [K11430; EC 2.1.1.356]
DICER1 (144245578): endoribonuclease Dicer [K11592; EC 3.1.26.-]
PTGS2 (144230908): prostaglandin-endoperoxide synthase 2 [K11987; EC 1.14.99.1]
TGFB2 (144227769): transforming growth factor beta-2 [K13376]
BAK1 (144223972): Bcl-2 homologous antagonist/killer [K14021]
SLC45A3 (144238229): solute carrier family 45, member 3 [K15379]
IRS1 (144218611): insulin receptor substrate 1 [K16172]
BCL2L11 (144239379): Bcl-2-like protein 11 [K16341]
THBS1 (144231986): thrombospondin 1 [K16857]
TIMP3 (144229924): metalloproteinase inhibitor 3 [K16866]
KIF23 (144216928): kinesin family member 23 [K17387]
DNMT3A (144239923): DNA (cytosine-5)-methyltransferase 3 [K17398; EC 2.1.1.37]
ZFPM2 (144218362): zinc finger protein ZFPM2 [K17442]
SHC4 (144231752): SHC-transforming protein 4 [K17449]
E2F1 (144235764): transcription factor E2F1 [K17454]
PRKCE (144219326): novel protein kinase C epsilon type [K18050; EC 2.7.11.13]
PRKCB (144228651): classical protein kinase C beta type [K19662; EC 2.7.11.13]
PRKCG (144225799): classical protein kinase C gamma type [K19663; EC 2.7.11.13]
NOTCH2 (144234312): Notch 2 [K20994]
NOTCH3 (144237912): Notch 3 [K20995]
NOTCH4 (144229015): Notch 4 [K20996]
ZEB2 (144234448): zinc finger homeobox protein 2 [K23560]
